# Bacterial chemotaxis - Dechloromonas aquae
KEGG pathway daj02030
Organism: Dechloromonas aquae (Prokaryotes > Bacteria > Betaproteobacteria > Dechloromonas)
Derived from the reference map by orthology, which does not show that the pathway is active here.
Only part of this genome's gene assignments is listed here.
Class: Cellular Processes > Cell motility

Interactions and regulation (reference wiring, genes placed by orthology)
* Key: -> activation, -| inhibition, => induced expression, =| repressed expression, --- binding, -+- dissociation, ..> indirect effect, -/- lost interaction, ... state change.
* VX159_03785 [mcp] group (VX159_03785 [mcp], VX159_04625 [mcp], VX159_05920 [mcp], VX159_11690 [mcp], VX159_11800 [mcp], VX159_11810 [mcp], VX159_14035 [mcp]) -> VX159_04095 [cheA]
* the complex of fliN + fliM + fliG ..> the complex of motA + motB/motD

Genes
* fliG (VX159_04265): flagellar motor switch protein FliG [K02410]
* fliM (VX159_04235): flagellar motor switch protein FliM [K02416]
* fliN (VX159_04230): flagellar motor switch protein FliN [K02417]
* motA (VX159_04025): flagellar motor stator protein MotA [K02556]
* motB (VX159_04030): chemotaxis protein MotB [K02557]
* motD (VX159_04110): chemotaxis protein MotB [K02557]
* VX159_03785: methyl-accepting chemotaxis protein [K03406]
* VX159_04625: methyl-accepting chemotaxis protein [K03406]
* VX159_05920: methyl-accepting chemotaxis protein [K03406]
* VX159_11690: methyl-accepting chemotaxis protein [K03406]
* VX159_11800: methyl-accepting chemotaxis protein [K03406]
* VX159_11810: methyl-accepting chemotaxis protein [K03406]
* VX159_14035: methyl-accepting chemotaxis protein [K03406]
* VX159_04095: chemotaxis protein CheA [K03407; EC 2.7.13.3]
* cheZ (VX159_04090): chemotaxis protein CheZ [K03414]
